Tryptophan metabolism - Ips typographus (European spruce bark beetle)
KEGG pathway ity00380
Organism: Ips typographus (European spruce bark beetle)
Derived from the reference map by orthology, which does not show that the pathway is active here.
Only part of this genome's gene assignments is listed here.
Class: Metabolism > Amino acid metabolism

Reactions:
- L-Kynurenine => 4-(2-Aminophenyl)-2,4-dioxobutanoate. L-Kynurenine + 2-Oxoglutarate <=> 4-(2-Aminophenyl)-2,4-dioxobutanoate + L-Glutamate (R01956, EC 2.6.1.7). Catalysed by kynurenine---oxoglutarate transaminase / cysteine-S-conjugate beta-lyase / glutamine---phenylpyruvate transaminase: Kyat (145731280).
- 3-Hydroxy-L-kynurenine => 4-(2-Amino-3-hydroxyphenyl)-2,4-dioxobutanoate. 3-Hydroxy-L-kynurenine + 2-Oxoglutarate <=> 4-(2-Amino-3-hydroxyphenyl)-2,4-dioxobutanoate + L-Glutamate (R04171, EC 2.6.1.7). Catalysed by kynurenine---oxoglutarate transaminase / cysteine-S-conjugate beta-lyase / glutamine---phenylpyruvate transaminase: Kyat.
- 2-Oxoadipate => Glutaryl-CoA. 2-Oxoadipate + CoA + NAD+ <=> Glutaryl-CoA + CO2 + NADH + H+ (R01933, EC 1.2.1.-). Catalysed by dihydrolipoyl dehydrogenase: 145736167.
